Organism: Mus musculus (translated from human by orthology)
Evidence: text mining, prediction, high-throughput screens or automatic expansion of pathway diagrams; not curated as such by hand

Text-mined or predicted regulation:
1. E2f1 (Transcription factor E2F1) regulates transcription of [this gene product] [PAZAR, DoRothEA confidence D; PMID 21310950]
2. Esr2 (Estrogen receptor beta) regulates transcription of [this gene product] [PAZAR, ReMap, DoRothEA confidence D; PMID 21235772]
3. Transcription factors without a cited paper, each regulates transcription of [this gene product]: Ar, Tcf3, Znf740 [JASPAR, ReMap, DoRothEA confidence C]; Arnt, Ascl1, Atf3, Bcl11a, Cbx2, Cebpb, Clock, Creb1, E2f6, Elf1, Elf3, Erg, Esrra, Etv1, Fli1, Gabpa, Gata6, Grhl2, Hif1a, Hoxb13, Hoxb7, Hsf1, Ikzf1, Kdm5b, Klf4, Klf9, Maf, Mafb, Max, Maz, Mbd2, Mbd3, Mnt, Myc, Mycn, Myod1, Nanog, Neurod1, Nfkb1, Nr1h2, Nr2f1, Nr2f6, Nr5a2, Nrf1, Pbx2, Pcgf2, Pdx1, Pou5f1, Prdm14, Rfx5, Six2, Snai2, Sox11, Sox2, Sox9, Tcf7l2, Tead2, Tead4, Tfap4, Thap1, Tp63, Twist1, Usf1, Vdr, Yy1, Zbtb7a, Zkscan1, Znf143, Znf24, Znf639, Znf750 [ReMap, DoRothEA confidence D]; Egr1, Esr1, Foxa1, Foxp1, Tfap2c, Znf263 [PAZAR, ReMap, DoRothEA confidence B]; Fos, Hnf4a, Stat1 [PAZAR, DoRothEA confidence D]; Gata2 [ARACNe-GTEx, ReMap, DoRothEA confidence C]; Jund [ENCODE-proximal, ReMap, DoRothEA confidence D]; Pgr [HOCOMOCO, ReMap, DoRothEA confidence C]; Sp1 [ENCODE-proximal]

Target: Casz1
Identifier: Q9CWL2
Protein name: Zinc finger protein castor homolog 1